L-lysine degradation via saccharopine pathway in Rubrimonas cliftonensis

Class: Amino-acid degradation. Proteins placed by automatic annotation (unreviewed entries).

Sub-pathway: glutaryl-CoA from L-lysine
Step 6 of 6: dihydrolipoyllysine-residue succinyltransferase (EC 2.3.1.61). Genes: SAMN05444370_11337 (A0A1H4ECH9)
  N(6)-[(R)-dihydrolipoyl]-L-lysyl-[protein] + succinyl-CoA = N(6)-[(R)-S(8)-succinyldihydrolipoyl]-L-lysyl-[protein] + CoA [RHEA:15213]
